One subsystem of EMBL GEMs Desulfovibrio gigas DSM 1382 ATCC 19364, a genome-scale metabolic model of Desulfovibrio gigas DSM 1382 ATCC 19364: 15 reactions and 16 genes.
The model file names no subsystems; reactions are grouped by the subsystem or pathway that their identifiers have in BiGG, VMH, KEGG or MetaCyc, so a group may be only a fragment of its pathway.

1. D-alanine-D-alanine dipeptidase, EC 3.4.13.22
   D-Alanyl-D-alanine + H2O -> 2 D-Alanine  (cytosol)
   Genes: WP_021761844.1

2. Murein D,D-endopeptidase (murein5px4p) (periplasm)
   H2O + Two disacharide linked murein units, pentapeptide crosslinked tetrapeptide (A2pm->D-ala) (middle of chain) -> Two linked disacharide pentapeptide and tetrapeptide murein units (uncrosslinked, middle of chain)  (periplasm)
   Genes: WP_027193463.1

3. Murein D,D-endopeptidase (murein4px4px4p) (periplasm)
   H2O + Three disacharide linked murein units (tetrapeptide crosslinked tetrapeptide (A2pm->D-ala) & tetrapeptide corsslinked tetrapeptide (A2pm->D-ala)) (middle of chain) -> Three disacharide linked murein units (tetrapeptide crosslinked tetrapeptide (A2pm->D-ala), one uncrosslinked tetrapaptide) (middle of chain)  (periplasm)
   Genes: WP_027193463.1

4. Murein lytic transglycosylase (murein4px4p4p) (periplasm)
   Three disacharide linked murein units (tetrapeptide crosslinked tetrapeptide (A2pm->D-ala), one uncrosslinked tetrapaptide) (middle of chain) -> N-Acetyl-D-glucosamine(anhydrous)N-Acetylmuramyl-tetrapeptide + Two disacharide linked murein units, tetrapeptide corsslinked tetrapeptide (A2pm->D-ala) (middle of chain)  (periplasm)
   Genes: WP_021761631.1 or WP_021761897.1 or WP_051286175.1 or WP_081696663.1 or WP_081697025.1

5. N-Acetyl-D-glucosamine(anhydrous)N-Acetylmuramyl-tetrapeptide amidase (periplasm)
   N-Acetyl-D-glucosamine(anhydrous)N-Acetylmuramyl-tetrapeptide + H2O -> L-alanine-D-glutamate-meso-2,6-diaminoheptanedioate-D-alanine + N-Acetyl-D-glucosamine(anhydrous)N-Acetylmuramic acid  (periplasm)
   Genes: WP_081696651.1 or WP_081697659.1

6. Tetrapeptide L,D-carboxypeptidase (periplasm)
   L-alanine-D-glutamate-meso-2,6-diaminoheptanedioate-D-alanine + H2O -> L-alanine-D-glutamate-meso-2,6-diaminoheptanedioate + D-Alanine  (periplasm)

7. Tripeptide (LalaDgluMdap) transport via ABC system (periplasm)
   ATP [cytosol] + H2O [cytosol] + L-alanine-D-glutamate-meso-2,6-diaminoheptanedioate [periplasm] -> L-alanine-D-glutamate-meso-2,6-diaminoheptanedioate [cytosol] + ADP [cytosol] + H+ [cytosol] + Phosphate [cytosol]

8. UDP-N-acetylmuramate:L-alanyl-gamma-D-glutamyl-meso-diaminopimelate ligase
   L-alanine-D-glutamate-meso-2,6-diaminoheptanedioate + ATP + UDP-N-acetylmuramate -> ADP + H+ + Phosphate + UDP-N-acetylmuramoyl-L-alanyl-D-gamma-glutamyl-meso-2,6-diaminopimelate  (cytosol)

9. Murein D,D-endopeptidase (murein4px4p) (periplasm)
   H2O + Two disacharide linked murein units, tetrapeptide corsslinked tetrapeptide (A2pm->D-ala) (middle of chain) -> Two linked disacharide tetrapeptide murein units (uncrosslinked, middle of chain)  (periplasm)
   Genes: WP_027193463.1

10. Murein lytic transglycosylase (murein4p4p) (periplasm)
   Two linked disacharide tetrapeptide murein units (uncrosslinked, middle of chain) -> 2 N-Acetyl-D-glucosamine(anhydrous)N-Acetylmuramyl-tetrapeptide  (periplasm)
   Genes: WP_021761631.1 or WP_021761897.1 or WP_051286175.1 or WP_081696663.1 or WP_081697025.1

11. Murein L,D-endopeptidase (murein3px3p) (periplasm)
   H2O + Two disacharide linked murein units, tripeptide crosslinked tripeptide (A2pm->A2pm) (middle of chain) -> Two linked disacharide tripeptide murein units (uncrosslinked, middle of chain)  (periplasm)
   Genes: WP_021759069.1 or WP_021761956.1 or WP_021762200.1 or WP_027192976.1 or WP_051286135.1 or WP_081696754.1 or WP_081696782.1

12. Murein lytic transglycosylase (murein3p3p) (periplasm)
   Two linked disacharide tripeptide murein units (uncrosslinked, middle of chain) -> 2 N-Acetyl-D-glucosamine(anhydrous)N-Acetylmuramyl-tripeptide  (periplasm)
   Genes: WP_021761631.1 or WP_021761897.1 or WP_051286175.1 or WP_081696663.1 or WP_081697025.1

13. N-Acetyl-D-glucosamine(anhydrous)N-Acetylmuramyl-tripeptide amidase (periplasm)
   N-Acetyl-D-glucosamine(anhydrous)N-Acetylmuramyl-tripeptide + H2O -> L-alanine-D-glutamate-meso-2,6-diaminoheptanedioate + N-Acetyl-D-glucosamine(anhydrous)N-Acetylmuramic acid  (periplasm)
   Genes: WP_081696651.1 or WP_081697659.1

14. Murein L,D-endopeptidase (murein5px3p) (periplasm)
   H2O + Two disacharide linked murein units, pentapeptide corsslinked tripeptide (A2pm->A2pm) (middle of chain) -> Two linked disacharide pentapeptide and tripeptide murein units (uncrosslinked, middle of chain)  (periplasm)
   Genes: WP_021759069.1 or WP_021761956.1 or WP_021762200.1 or WP_027192976.1 or WP_051286135.1 or WP_081696754.1 or WP_081696782.1

15. Murein lytic transglycosylase (murein4p3p) (periplasm)
   Two linked disacharide tetrapeptide and tripeptide murein units (uncrosslinked, middle of chain) -> N-Acetyl-D-glucosamine(anhydrous)N-Acetylmuramyl-tripeptide + N-Acetyl-D-glucosamine(anhydrous)N-Acetylmuramyl-tetrapeptide  (periplasm)
   Genes: WP_021761631.1 or WP_021761897.1 or WP_051286175.1 or WP_081696663.1 or WP_081697025.1

Genes: WP_081696651.1, WP_081697659.1, WP_021761844.1, WP_027193463.1, WP_021759069.1, WP_021761956.1, WP_021762200.1, WP_027192976.1, WP_051286135.1, WP_081696754.1, WP_081696782.1, WP_021761631.1, WP_021761897.1, WP_051286175.1, WP_081696663.1, WP_081697025.1

Subsystem: Murein Recycling